EMBL GEMs Actinomadura macra NBRC 14102: Aromatic Compounds Degradation, B Ketoadipate pathway
Organism: Actinomadura macra NBRC 14102
15 reactions and 11 genes.
The model file names no subsystems; reactions are grouped by the subsystem or pathway that their identifiers have in BiGG, VMH, KEGG or MetaCyc, so a group may be only a fragment of its pathway.

- ATP + CoA + Trans 4 Hydroxycinnamate -> AMP + Diphosphate + P coumaroyl CoA C30H38N7O18P3S1 in the cytosol. 4-Coumarate:Coa Ligase (AMP-Forming) (EC 6.2.1.12), encoded by WP_084265321.1.
- H2O + P coumaroyl CoA C30H38N7O18P3S1 -> Acetyl-CoA + 4-Hydroxybenzaldehyde in the cytosol. Enoyl CoA hydratasealdolase, no gene assigned.
- 4-Hydroxybenzoate + H+ + NADPH + O2 -> H2O + NADP+ + 3,4-Dihydroxybenzoate in the cytosol. 4 hydroxybenzoate NADPHoxygen oxidoreductase  3 hydroxylating (EC 1.14.13.33), encoded by WP_067467297.1.
- O2 + 3,4-Dihydroxybenzoate -> 2 H+ + Cis,cis-Butadiene-1,2,4-tricarboxylate in the cytosol. Protocatechuate 3 4 dioxygenase (EC 1.13.11.3), encoded by WP_067467304.1 and WP_067467307.1.
- H+ + Cis,cis-Butadiene-1,2,4-tricarboxylate -> 4-Carboxymuconolactone in the cytosol. MUCCY kt (EC 5.5.1.2), encoded by WP_084265914.1.
- H+ + 4-Carboxymuconolactone -> CO2 + 5-Oxo-4,5-dihydrofuran-2-acetate in the cytosol. 4CMLCL kt (EC 4.1.1.44), encoded by WP_084265912.1.
- H2O + 5-Oxo-4,5-dihydrofuran-2-acetate -> H+ + 3-Oxoadipate in the cytosol. 3-oxoadipate enol-lactone hydrolase (EC 3.1.1.24), encoded by WP_067464395.1 or WP_084265913.1.
- Succinyl-CoA + 3-Oxoadipate -> 3-Oxoadipyl-CoA + Succinate in the cytosol. 3-oxoadipate CoA-transferase (EC 2.8.3.6), no gene assigned.
- ATP + CoA + 3,4-Dihydroxy-trans-cinnamate -> AMP + Diphosphate + Caffeoyl-CoA in the cytosol. Feruloyl coenzyme A synthetase  AMP forming (EC 6.2.1.12), encoded by WP_084265321.1.
- H2O + Caffeoyl-CoA -> Acetyl-CoA + 3,4-dihydroxybenzaldehyde in the cytosol. Enoyl CoA hydratasealdolase, no gene assigned.
- H2O + NAD+ + 3,4-dihydroxybenzaldehyde -> 2 H+ + NADH + 3,4-Dihydroxybenzoate in the cytosol. VNDH 3, encoded by WP_067461171.1.
- ATP + CoA + Ferulate -> AMP + Diphosphate + Feruloyl-CoA in the cytosol. Feruloyl coenzyme A synthetase  AMP forming (EC 6.2.1.34), encoded by WP_084265321.1.
- H2O + Feruloyl-CoA -> Acetyl-CoA + Vanillin in the cytosol. Enoyl coa hydratasealdolase (EC 4.1.2.41), no gene assigned.
- H2O + NAD+ + Vanillin -> 2 H+ + NADH + Vanillate in the cytosol. VanillinNAD oxidoreductase (EC 1.2.1.67), encoded by WP_067461171.1.
- H+ + NADH + O2 + Vanillate -> Formaldehyde + H2O + NAD+ + 3,4-Dihydroxybenzoate in the cytosol. Vanillateoxygen oxidoreductase  demethylating (EC 1.14.13.82), encoded by WP_067458159.1 and WP_067467878.1.